MapMan bin: Lipid metabolism > glycerolipid metabolism > triacylglycerol biosynthesis
Species: Marchantia polymorpha
Database: MapMan bin assignment (MapMan store resource 538)
Identifier: 5.2.3
Parent bin: Lipid metabolism > glycerolipid metabolism
Child terms with annotated genes: Lipid metabolism > glycerolipid metabolism > triacylglycerol biosynthesis > acyl-CoA:diacylglycerol acyltransferase activities (3); Lipid metabolism > glycerolipid metabolism > triacylglycerol biosynthesis > phospholipid:diacylglycerol acyltransferase activities (1)

Lipid metabolism > glycerolipid metabolism > triacylglycerol biosynthesis > acyl-CoA:diacylglycerol acyltransferase activities (3):
mapoly0035s0141, mapoly0012s0121, mapoly0022s0098

Lipid metabolism > glycerolipid metabolism > triacylglycerol biosynthesis > phospholipid:diacylglycerol acyltransferase activities (1):
mapoly0008s0119
